Pathway: Nucleotide excision repair - Micromonospora halotolerans
KEGG pathway mhaw03420
Organism: Micromonospora halotolerans (Prokaryotes > Bacteria > Actinomycetota > Micromonospora)
The steps and any description are KEGG's general ones. This genome's genes are matched to them by orthology.
Class: Genetic Information Processing > Replication and repair

Nucleotide excision repair (NER) is a mechanism to recognize and repair bulky DNA damage caused by compounds, environmental carcinogens, and exposure to UV-light. In humans hereditary defects in the NER pathway are linked to at least three diseases: xeroderma pigmentosum (XP), Cockayne syndrome (CS), and trichothiodystrophy (TTD). The repair of damaged DNA involves at least 30 polypeptides within two different sub-pathways of NER known as transcription-coupled repair (TCR-NER) and global genome repair (GGR-NER). TCR refers to the expedited repair of lesions located in the actively transcribed strand of genes by RNA polymerase II (RNAP II). In GGR-NER the first step of damage recognition involves XPC-hHR23B complex together with XPE complex (in prokaryotes, uvrAB complex). The following steps of GGR-NER and TCR-NER are similar.

## Genes
mfd (RMN56_07255): transcription-repair coupling factor [K03723; EC 5.6.2.4]
uvrA (RMN56_21605): excinuclease ABC subunit UvrA [K03701]
uvrB (RMN56_21465): excinuclease ABC subunit UvrB [K03702]
uvrC (RMN56_21615): excinuclease ABC subunit UvrC [K03703]
pcrA (RMN56_15900): DNA helicase PcrA [K03657; EC 5.6.2.4]
RMN56_16355: UvrD-helicase domain-containing protein [K03657; EC 5.6.2.4]
RMN56_16430: ATP-dependent DNA helicase UvrD2 [K03657; EC 5.6.2.4]
polA (RMN56_21420): DNA polymerase I [K02335; EC 2.7.7.7]
ligA (RMN56_05090): NAD-dependent DNA ligase LigA [K01972; EC 6.5.1.2]
RMN56_09105: DEAD/DEAH box helicase [K10843; EC 5.6.2.4]
